Pathway: Benzoate degradation - Streptomyces roseicoloratus
KEGG pathway sroc00362
Organism: Streptomyces roseicoloratus (Prokaryotes > Bacteria > Actinomycetota > Streptomyces)
Projected from a reference pathway through KEGG orthologs, so not all of it need apply to this organism.
Class: Metabolism > Xenobiotics biodegradation and metabolism

[Reactions]
Cyclohexane-1-carboxylate => trans-4-Hydroxycyclohexanecarboxylate. Cyclohexane-1-carboxylate + 2 Reduced ferredoxin + Oxygen + 2 H+ <=> trans-4-Hydroxycyclohexanecarboxylate + 2 Oxidized ferredoxin + H2O (R13327, EC 1.14.15.40). Catalysed by 3-phenylpropionate/trans-cinnamate dioxygenase ferredoxin reductase component: RGF97_23565, RGF97_25445.
3-Oxoadipyl-CoA => Succinyl-CoA + Acetyl-CoA. Succinyl-CoA + Acetyl-CoA <=> CoA + 3-Oxoadipyl-CoA (R00829, EC 2.3.1.16). Catalysed by acetyl-CoA acyltransferase: RGF97_05825, RGF97_24085, RGF97_24260, RGF97_29495.
3,4-Dihydroxybenzoate => 3-Carboxy-cis,cis-muconate. 3,4-Dihydroxybenzoate + Oxygen <=> 3-Carboxy-cis,cis-muconate (R01631, EC 1.13.11.3). Catalysed by protocatechuate 3,4-dioxygenase, beta subunit: pcaH (RGF97_32270).
4-Hydroxybenzoate <=> 3,4-Dihydroxybenzoate. 4-Hydroxybenzoate + Oxygen + NADPH + H+ <=> 3,4-Dihydroxybenzoate + NADP+ + H2O (R01298, EC 1.14.13.2). Catalysed by p-hydroxybenzoate 3-monooxygenase: RGF97_32305.
3-Hydroxypimeloyl-CoA => 3-Oxopimeloyl-CoA. 3-Hydroxypimeloyl-CoA + NAD+ <=> 3-Oxopimeloyl-CoA + NADH + H+ (R05305, EC 1.1.1.35). Catalysed by 3-hydroxyacyl-CoA dehydrogenase / enoyl-CoA hydratase / 3-hydroxybutyryl-CoA epimerase: RGF97_03795.
3-Oxopimeloyl-CoA => Glutaryl-CoA. 3-Oxopimeloyl-CoA + CoA <=> Glutaryl-CoA + Acetyl-CoA (R05586, EC 2.3.1.16). Catalysed by acetyl-CoA acyltransferase: RGF97_05825, RGF97_24085, RGF97_24260, RGF97_29495.
Glutaryl-CoA => Crotonoyl-CoA. Glutaryl-CoA + Electron-transferring flavoprotein <=> Crotonoyl-CoA + Reduced electron-transferring flavoprotein + CO2 (R02488, EC 1.3.8.6). Catalysed by glutaryl-CoA dehydrogenase: RGF97_31360.
Crotonoyl-CoA => (S)-3-Hydroxybutanoyl-CoA. (S)-3-Hydroxybutanoyl-CoA <=> Crotonoyl-CoA + H2O (R03026, EC 4.2.1.17). Catalysed by enoyl-CoA hydratase: RGF97_08985; 3-hydroxyacyl-CoA dehydrogenase / enoyl-CoA hydratase / 3-hydroxybutyryl-CoA epimerase: RGF97_03795.
(S)-3-Hydroxybutanoyl-CoA => Acetoacetyl-CoA. (S)-3-Hydroxybutanoyl-CoA + NADP+ <=> Acetoacetyl-CoA + NADPH + H+ (R01976, EC 1.1.1.157). Catalysed by 3-hydroxybutyryl-CoA dehydrogenase: RGF97_04300, RGF97_09330, RGF97_16555, RGF97_28095.
Acetoacetyl-CoA => Acetyl-CoA. 2 Acetyl-CoA <=> CoA + Acetoacetyl-CoA (R00238, EC 2.3.1.16, 2.3.1.9). Catalysed by acetyl-CoA C-acetyltransferase: RGF97_03800, RGF97_09260, RGF97_20180, RGF97_31895; acetyl-CoA acyltransferase: RGF97_05825, RGF97_24085, RGF97_24260, RGF97_29495.
